L-alanine degradation via dehydrogenase pathway in Amycolatopsis acidicola

Class: Amino-acid degradation. Proteins placed by automatic annotation (unreviewed entries).

Sub-pathway: NH(3) and pyruvate from L-alanine
Step 1 of 1: alanine dehydrogenase (EC 1.4.1.1). Genes: ald (FPZ12_028835, A0A5N0V033)
  L-alanine + NAD(+) + H2O = pyruvate + NH4(+) + NADH + H(+) [RHEA:18405]
